Peptidoglycan biosynthesis in Thermotoga maritima MSB8

Class: Cell wall biogenesis. Proteins placed by automatic annotation (unreviewed entries).

Member: UDP-N-acetylmuramoyl-tripeptide--D-alanyl-D-alanine ligase (EC 6.3.2.10). Genes: murF (TM_0236, Q9WY78)
  D-alanyl-D-alanine + UDP-N-acetyl-alpha-D-muramoyl-L-alanyl-gamma-D-glutamyl-meso-2,6-diaminopimelate + ATP = UDP-N-acetyl-alpha-D-muramoyl-L-alanyl-gamma-D-glutamyl-meso-2,6-diaminopimeloyl-D-alanyl-D-alanine + ADP + phosphate + H(+) [RHEA:28374]
Other members. Genes: TM_1686 (Q9X212)
